# Pandoraea apista FDAARGOS_126

Carbohydrate-active enzymes of this genome, by CAZy family (locus or protein name [GenBank protein]).
Taxonomy ID: 93218
Lineage: cellular organisms; Bacteria; Pseudomonadati; Pseudomonadota; Betaproteobacteria; Burkholderiales; Burkholderiaceae; Pandoraea
Glycoside Hydrolases (GH) in 20 proteins; GlycosylTransferases (GT) in 40 proteins; Polysaccharide Lyases (PL) in 3 proteins; Carbohydrate Esterases (CE) in 2 proteins; Carbohydrate-Binding Modules (CBM) in 4 proteins

GH3
  AL486_22915 [AVF42207.1]
  AL486_06835 [AVF39459.1]
GH8
  AL486_16045 [AVF42726.1]
GH15
  AL486_10960 [AVF40167.1]
GH18
  AL486_13150 [AVF40554.1]
GH23
  AL486_11735 [AVF40301.1]
  AL486_07640 [AVF42540.1]
  AL486_04840 [AVF39117.1]
  AL486_08800 [AVF39792.1]
GH23+CBM50
  AL486_19415 [AVF41618.1]
GH24
  AL486_19025 [AVF41550.1]
GH37
  AL486_19330 (TreF) [AVF41603.1]
GH44
  AL486_01180 [AVF42394.1]
GH73
  AL486_02935 (FlgJ) [AVF38784.1]
GH102
  AL486_00830 [AVF38423.1]
GH103
  AL486_09445 (MltB) [AVF42583.1]
GH104
  AL486_18675 [AVF41494.1]
GH186
  AL486_23205 (MdoG) [AVF42894.1]
  AL486_06830 (MdoG) [AVF42522.1]
GHnc
  AL486_16305 [AVF42735.1]
GT2
  AL486_16030 [AVF41047.1]
  AL486_18055 [AVF41385.1]
  AL486_21700 [AVF42006.1]
  AL486_02455 [AVF42419.1]
  AL486_01000 [AVF38453.1]
  AL486_23285 [AVF42267.1]
  AL486_13660 [AVF40642.1]
  AL486_10450 [AVF40078.1]
  AL486_21695 [AVF42850.1]
  AL486_23200 [AVF42893.1]
GT4
  AL486_17580 [AVF41305.1]
  AL486_23695 [AVF42338.1]
  AL486_02465 [AVF38702.1]
  AL486_14365 [AVF42685.1]
  AL486_23705 [AVF42340.1]
  AL486_23700 [AVF42339.1]
GT9
  AL486_23680 (WaaC) [AVF42335.1]
  AL486_20870 (WaaF) [AVF41865.1]
GT19
  AL486_13975 [AVF42669.1]
GT20
  AL486_16275 (OtsA) [AVF41087.1]
GT25
  AL486_02090 [AVF38641.1]
GT26
  AL486_01160 [AVF38482.1]
GT28
  AL486_00685 (MurG) [AVF38401.1]
GT30
  AL486_23670 [AVF42334.1]
GT51
  AL486_01700 [AVF38573.1]
  AL486_06705 [AVF42519.1]
  AL486_00405 (MtgA) [AVF38350.1]
  AL486_03340 (PbpC) [AVF38862.1]
  AL486_17065 [AVF42753.1]
GT73
  AL486_14565 [AVF40794.1]
GT83
  AL486_13675 [AVF40645.1]
  AL486_14755 [AVF40826.1]
GT104
  AL486_22905 [AVF42205.1]
GT112
  AL486_21915 [AVF42042.1]
  AL486_07900 [AVF39643.1]
GT119
  AL486_00690 (FtsW) [AVF38402.1]
  AL486_04275 [AVF39022.1]
GT121
  AL486_23280 [AVF42266.1]
  AL486_23765 [AVF42352.1]
GT135
  AL486_02475 [AVF38703.1]
PL5
  AL486_15465 [AVF40953.1]
PL14
  AL486_07915 [AVF39645.1]
PL38
  AL486_07895 [AVF39642.1]
CE4
  AL486_14195 [AVF40732.1]
CE11
  AL486_00655 [AVF38395.1]
CBM50
  AL486_17520 [AVF41294.1]
  AL486_12785 [AVF40486.1]
  AL486_23195 [AVF42252.1]